Organism: Galdieria sulphuraria
Source: MapMan bin assignment (Mercator4 X4, Ensembl Plants 39)

3-hydroxypropionate dehydrogenase (1):
- Gasu_04910 (3-hydroxyisobutyrate dehydrogenase)

MapMan bin: Amino acid metabolism > degradation > branched-chain amino acid > isoleucine
Identifier: 4.2.7.7
Parent bin: Amino acid metabolism > degradation > branched-chain amino acid
Child terms with annotated genes: Amino acid metabolism > degradation > branched-chain amino acid > isoleucine > 3-hydroxypropionate dehydrogenase (1)
